# Vesicle trafficking > exocytic trafficking > exocytosis regulation > regulatory protein (SCAMP)

Organism: Micromonas commoda
Source: MapMan bin assignment (PLAZA 5.0)

Genes assigned to this bin (2):
- MCO05G532
- MCO16G087

Identifier: 22.5.2.2
Parent bin: Vesicle trafficking > exocytic trafficking > exocytosis regulation
